Organism: Homo sapiens

Components:
1. SPIDR (DNA repair-scaffolding protein, UniProt Q14159)
2. ZSWIM7 (Zinc finger SWIM domain-containing protein 7, UniProt Q19AV6)
3. SACK1F (Scaffolding CK1 anchoring protein F, UniProt Q8NEG4)

hu.MAP: huMAP3_13842.1
Evidence: machine learning method evidence used in automatic assertion (ECO:0008004)

Complex: Predicted complex SACK1F-SPIDR-ZSWIM7
Complex Portal accession: CPX-13641